Glycogen biosynthesis in Geotoga petraea

Class: Glycan biosynthesis. Proteins placed by automatic annotation (unreviewed entries).

Member: glucose-1-phosphate adenylyltransferase (EC 2.7.7.27). Genes: glgC (SAMN04488588_0562, A0A1G6JMY7)
  alpha-D-glucose 1-phosphate + ATP + H(+) = ADP-alpha-D-glucose + diphosphate [RHEA:12120]
Member: starch synthase (EC 2.4.1.21). Genes: glgA (SAMN04488588_2126, A0A1G6QMJ8)
  [(1->4)-alpha-D-glucosyl](n) + ADP-alpha-D-glucose = [(1->4)-alpha-D-glucosyl](n+1) + ADP + H(+) [RHEA:18189]
Other members. Genes: glgB (SAMN04488588_1195, A0A1G6LZW4)
